Organism: Capsicum annuum
Source: MapMan bin assignment (PLAZA 5.0)

Genes assigned to this bin (1):
- CAN.G809.72

MapMan bin: Protein modification > lipidation > glycophosphatidylinositol (GPI) anchor addition > GPI pre-assembly > GPI N-acetylglucosamine transferase complex > component PIG-C
Identifier: 18.3.4.1.1.2
Parent bin: Protein modification > lipidation > glycophosphatidylinositol (GPI) anchor addition > GPI pre-assembly > GPI N-acetylglucosamine transferase complex
